A KEGG organism pathway
Organism: Streptomyces avermitilis (Prokaryotes > Bacteria > Actinomycetota > Streptomyces)
Derived from the reference map by orthology, which does not show that the pathway is active here.

Reaction sequence 1 (genes listed for only part of it)
1. GTP => 2,5-Diamino-6-(5-phospho-D-ribosylamino)pyrimidin-4(3H)-one. GTP + 4 H2O <=> Formate + 2,5-Diamino-6-(5-phospho-D-ribosylamino)pyrimidin-4(3H)-one + 2 Orthophosphate (R00425, EC 3.5.4.25). Catalysed by GTP cyclohydrolase II: ribA3 (SAVERM_4121), ribA2 (SAVERM_1791), ribA4 (SAVERM_545); 3,4-dihydroxy 2-butanone 4-phosphate synthase / GTP cyclohydrolase II: ribA1 (SAVERM_6904).
2. 2,5-Diamino-6-(5-phospho-D-ribosylamino)pyrimidin-4(3H)-one => 5-Amino-6-(5'-phosphoribosylamino)uracil. Reaction R03459. No gene is listed for this step.
3. 5-Amino-6-(5'-phosphoribosylamino)uracil => 5-Amino-6-(5'-phospho-D-ribitylamino)uracil. Reaction R03458. No gene is listed for this step.
4. 5-Amino-6-(5'-phospho-D-ribitylamino)uracil => 5-Amino-6-(1-D-ribitylamino)uracil. Reaction R07280. No gene is listed for this step.
5. New starting compound: D-Ribulose 5-phosphate => L-3,4-Dihydroxybutan-2-one 4-phosphate. D-Ribulose 5-phosphate <=> L-3,4-Dihydroxybutan-2-one 4-phosphate + Formate (R07281, EC 4.1.99.12). Catalysed by 3,4-dihydroxy 2-butanone 4-phosphate synthase / GTP cyclohydrolase II: ribA1.
6. 5-Amino-6-(1-D-ribitylamino)uracil + L-3,4-Dihydroxybutan-2-one 4-phosphate => 6,7-Dimethyl-8-(D-ribityl)lumazine. 5-Amino-6-(1-D-ribitylamino)uracil + L-3,4-Dihydroxybutan-2-one 4-phosphate <=> 6,7-Dimethyl-8-(D-ribityl)lumazine + 2 H2O + Orthophosphate (R04457, EC 2.5.1.78). Catalysed by 6,7-dimethyl-8-ribityllumazine synthase: ribH (SAVERM_6905).
7. 6,7-Dimethyl-8-(D-ribityl)lumazine => Riboflavin. 2 6,7-Dimethyl-8-(D-ribityl)lumazine <=> Riboflavin + 5-Amino-6-(1-D-ribitylamino)uracil (R00066, EC 2.5.1.9). Catalysed by riboflavin synthase: ribC (SAVERM_6902).
8. Riboflavin => FMN. ATP + Riboflavin <=> ADP + FMN (R00549, EC 2.7.1.26). Catalysed by riboflavin kinase / FMN adenylyltransferase: ribF (SAVERM_2546).
9. FMN => FAD. ATP + FMN <=> Diphosphate + FAD (R00161, EC 2.7.7.2). Catalysed by riboflavin kinase / FMN adenylyltransferase: ribF.

Further reactions
* Dimethylallyl phosphate + Reduced FMN => Prenylated FMNH2. Dimethylallyl phosphate + Reduced FMN <=> Prenylated FMNH2 + Orthophosphate (R11225, EC 2.5.1.129). Catalysed by flavin prenyltransferase: ubiD (SAVERM_4811).
* FMN => Reduced FMN. Reduced FMN + NADP+ <=> FMN + NADPH + H+ (R05706, EC 1.5.1.38). Catalysed by FMN reductase: SAVERM_1207, SAVERM_4764, SAVERM_3813.

Compounds on the reference map, across all species
FAD; GTP; FMN; D-Ribulose 5-phosphate; Dimethylallyl diphosphate; Riboflavin; Ribitol; Reduced riboflavin; 5-Amino-6-(5'-phosphoribosylamino)uracil; 2,5-Diamino-6-(5-phospho-D-ribosylamino)pyrimidin-4(3H)-one; FADH2; Prenol; Lumichrome; Reduced FMN; Dimethylbenzimidazole; 6,7-Dimethyl-8-(D-ribityl)lumazine; 5-Amino-6-(5'-phospho-D-ribitylamino)uracil; 5-Amino-6-(1-D-ribitylamino)uracil; 7-Hydroxy-6-methyl-8-ribityllumazine; L-3,4-Dihydroxybutan-2-one 4-phosphate; 2-Amino-5-formylamino-6-(5-phospho-D-ribosylamino)pyrimidin-4(3H)-one; 2,5-Diamino-6-(5-phospho-D-ribitylamino)pyrimidin-4(3H)-one; Dimethylallyl phosphate; Prenylated FMNH2

This pathway is Riboflavin metabolism - Streptomyces avermitilis.
KEGG pathway sma00740
Class: Metabolism > Metabolism of cofactors and vitamins

Related pathways
* Pentose phosphate pathway; Pentose and glucuronate interconversions; Purine metabolism; Porphyrin metabolism; Terpenoid backbone biosynthesis
